Pathway: Phenylalanine metabolism - Propioniciclava coleopterorum
KEGG pathway prv00360
Organism: Propioniciclava coleopterorum (Prokaryotes > Bacteria > Actinomycetota > Propioniciclava)
The steps and any description are KEGG's general ones. This genome's genes are matched to them by orthology.
Only part of this genome's gene assignments is listed here.
Class: Metabolism > Amino acid metabolism

## Reactions
- 4-Hydroxy-2-oxopentanoate => Acetaldehyde. Acetaldehyde + Pyruvate <=> 4-Hydroxy-2-oxopentanoate (R00750, EC 4.1.3.39). Catalysed by 4-hydroxy 2-oxovalerate aldolase: dmpG (G7070_02140).
- Acetaldehyde <=> Acetyl-CoA. Acetaldehyde + CoA + NAD+ <=> Acetyl-CoA + NADH + H+ (R00228, EC 1.2.1.10). Catalysed by acetaldehyde dehydrogenase: G7070_02145.
